IMP biosynthesis via salvage pathway in Gilliamella intestini

Class: Purine metabolism. Proteins placed by automatic annotation (unreviewed entries).

Sub-pathway: IMP from hypoxanthine
Step 1 of 1: hypoxanthine phosphoribosyltransferase (EC 2.4.2.8). Genes: GA0061080_103510 (A0A1C4CCY1)
  GMP + diphosphate = guanine + 5-phospho-alpha-D-ribose 1-diphosphate [RHEA:25424]
  IMP + diphosphate = hypoxanthine + 5-phospho-alpha-D-ribose 1-diphosphate [RHEA:17973]
